DTTP biosynthesis in Kiritimatiella glycovorans

Class: Pyrimidine metabolism. Proteins placed by automatic annotation (unreviewed entries).

Member: thymidylate synthase (FAD) (EC 2.1.1.148). Genes: thyX (L21SP4_00335, A0A0G3EAU9)
  dUMP + (6R)-5,10-methylene-5,6,7,8-tetrahydrofolate + NADPH + H(+) = dTMP + (6S)-5,6,7,8-tetrahydrofolate + NADP(+) [RHEA:29043]
